MapMan bin: Carbohydrate metabolism > nucleotide sugar biosynthesis > nucleotide rhamnose biosynthesis > UDP-L-rhamnose synthase (RHM)
Species: Aegilops tauschii
Database: MapMan bin assignment (PLAZA 5.0)
Identifier: 3.13.6.1
Parent bin: Carbohydrate metabolism > nucleotide sugar biosynthesis > nucleotide rhamnose biosynthesis

Genes assigned to this bin (3):
- AET1Gv20750700
- AET4Gv20525100
- AET5Gv20084700
